Organism: Pisum sativum
Source: MapMan bin assignment (PLAZA 5.0)

Genes assigned to this bin (6):
Psat6g161200, Psat7g141880, Psat6g153360, Psat2g142240, Psat0s258g0080, Psat3g096320

MapMan bin: Protein homeostasis > proteolysis > serine-type peptidase activities > chloroplast Clp-type protease complex > proteolytic core component ClpP1/3-6
Identifier: 19.4.2.9.1
Parent bin: Protein homeostasis > proteolysis > serine-type peptidase activities > chloroplast Clp-type protease complex
